Organism: Halorubrum xinjiangense. Proteins placed by automatic annotation (unreviewed entries).

Member: pyridoxal 5'-phosphate synthase (glutamine hydrolyzing) (EC 4.3.3.6). Genes: pdxS (SAMN04488067_102349, A0A1G7J9U9)
  aldehydo-D-ribose 5-phosphate + D-glyceraldehyde 3-phosphate + L-glutamine = pyridoxal 5'-phosphate + L-glutamate + phosphate + 3 H2O + H(+) [RHEA:31507]
Member: pyridoxal 5'-phosphate synthase (glutamine hydrolyzing) (EC 4.3.3.6); glutaminase (EC 3.5.1.2). Genes: pdxT (SAMN04488067_1165, A0A1G7RLP5)
  aldehydo-D-ribose 5-phosphate + D-glyceraldehyde 3-phosphate + L-glutamine = pyridoxal 5'-phosphate + L-glutamate + phosphate + 3 H2O + H(+) [RHEA:31507]
  L-glutamine + H2O = L-glutamate + NH4(+) [RHEA:15889]

Pathway: pyridoxal 5'-phosphate biosynthesis (cofactor biosynthesis) in Halorubrum xinjiangense.
